AGORA2 Bifidobacterium animalis subsp animalis YL2: Pyruvate metabolism
Organism: Bifidobacterium animalis subsp animalis YL2
10 reactions and 10 genes.

1. acetaldehyde dehydrogenase (acetylating) (ACALD), EC 1.2.1.10
   Acetaldehyde + Coenzyme A + Nicotinamide adenine dinucleotide ⇌ Acetyl-CoA + proton + Nicotinamide adenine dinucleotide - reduced  (cytosol)
   Genes: Bifidobacterium_animalis_subsp_animalis_YL2__.RAST.CDS.229
   MetaNetX MNXR353

2. Acetyl-CoA:carbon-dioxide ligase (ADP-forming) (ACCOACL), EC 6.4.1.2
   Acetyl-CoA + Carboxybiotin-carboxyl-carrier protein → Holocarboxylase (biotin covalent bound to Lys residue of apoC) + Malonyl-CoA  (cytosol)
   Genes: Bifidobacterium_animalis_subsp_animalis_YL2__.RAST.CDS.301 and Bifidobacterium_animalis_subsp_animalis_YL2__.RAST.CDS.301
   MetaNetX MNXR48676

3. phosphotransacetylase (PTAr), EC 2.3.1.8
   Acetyl-CoA + hydrogenphosphate ⇌ Acetyl phosphate + Coenzyme A  (cytosol)
   Genes: Bifidobacterium_animalis_subsp_animalis_YL2__.RAST.CDS.1365
   MetaNetX MNXR4502

4. acetate kinase (ACKr), EC 2.7.2.1
   Acetate + ATP ⇌ Acetyl phosphate + ADP  (cytosol)
   Genes: Bifidobacterium_animalis_subsp_animalis_YL2__.RAST.CDS.1364
   MetaNetX MNXR390

5. alcohol dehydrogenase (glycerol) (ALCD19), EC 1.1.1.1
   D-Glyceraldehyde + proton + Nicotinamide adenine dinucleotide - reduced ⇌ Glycerol + Nicotinamide adenine dinucleotide  (cytosol)
   Genes: Bifidobacterium_animalis_subsp_animalis_YL2__.RAST.CDS.229 or Bifidobacterium_animalis_subsp_animalis_YL2__.RAST.CDS.1033
   MetaNetX MNXR68334

6. L-Lactate dehydrogenase, irreversible (L_LACD)
   2 Ferricytochrome c + L-lactate → 2 Ferrocytochrome C + 2 proton + Pyruvate  (cytosol)
   Genes: Bifidobacterium_animalis_subsp_animalis_YL2__.RAST.CDS.1124 or Bifidobacterium_animalis_subsp_animalis_YL2__.RAST.CDS.297

7. pyruvate formate lyase (PFL), EC 2.3.1.54
   Coenzyme A + Pyruvate → Acetyl-CoA + Formate  (cytosol)
   Genes: Bifidobacterium_animalis_subsp_animalis_YL2__.RAST.CDS.1259 or Bifidobacterium_animalis_subsp_animalis_YL2__.RAST.CDS.1260
   MetaNetX MNXR4175

8. L-Lactate dehydrogenase (ubiquinone) (L_LACD2), EC 1.1.2.3
   L-lactate + Ubiquinone-8 → Pyruvate + Ubiquinol-8  (cytosol)
   Genes: Bifidobacterium_animalis_subsp_animalis_YL2__.RAST.CDS.1124 or Bifidobacterium_animalis_subsp_animalis_YL2__.RAST.CDS.297
   MetaNetX MNXR55668

9. L-Lactate dehydrogenase (menaquinone) (L_LACD3), EC 1.1.2.3
   L-lactate + Menaquinone 8 → Menaquinol 8 + Pyruvate  (cytosol)
   Genes: Bifidobacterium_animalis_subsp_animalis_YL2__.RAST.CDS.297 or Bifidobacterium_animalis_subsp_animalis_YL2__.RAST.CDS.1124
   MetaNetX MNXR69304

10. phosphoenolpyruvate carboxylase, reversible (PPCr), EC 4.1.1.31
   proton + Oxaloacetate + hydrogenphosphate ⇌ Carbon dioxide + Water + Phosphoenolpyruvate  (cytosol)
   Genes: Bifidobacterium_animalis_subsp_animalis_YL2__.RAST.CDS.573
   MetaNetX MNXR4381

Genes: Bifidobacterium_animalis_subsp_animalis_YL2__.RAST.CDS.229, Bifidobacterium_animalis_subsp_animalis_YL2__.RAST.CDS.301, Bifidobacterium_animalis_subsp_animalis_YL2__.RAST.CDS.1364, Bifidobacterium_animalis_subsp_animalis_YL2__.RAST.CDS.1033, Bifidobacterium_animalis_subsp_animalis_YL2__.RAST.CDS.1124, Bifidobacterium_animalis_subsp_animalis_YL2__.RAST.CDS.297, Bifidobacterium_animalis_subsp_animalis_YL2__.RAST.CDS.1259, Bifidobacterium_animalis_subsp_animalis_YL2__.RAST.CDS.1260, Bifidobacterium_animalis_subsp_animalis_YL2__.RAST.CDS.573, Bifidobacterium_animalis_subsp_animalis_YL2__.RAST.CDS.1365